MapMan bin: Nucleotide metabolism > purines > ribonucleotide (RN) anabolism > glycinamide RN transformylase
Species: Ceratophyllum demersum
Database: MapMan bin assignment (PLAZA 5.0)
Identifier: 6.1.1.3
Parent bin: Nucleotide metabolism > purines > ribonucleotide (RN) anabolism

Genes assigned to this bin (2):
- CDE04G0494
- CDE06G1960
